NAD(+) biosynthesis in Marinobacter santoriniensis NKSG1

Class: Cofactor biosynthesis. Proteins placed by automatic annotation (unreviewed entries).

Sub-pathway: iminoaspartate from L-aspartate (oxidase route)
Step 1 of 1: L-aspartate oxidase (EC 1.4.3.16). Genes: MSNKSG1_01268 (M7CY88)
  L-aspartate + O2 = iminosuccinate + H2O2 [RHEA:25876]

Sub-pathway: nicotinate D-ribonucleotide from nicotinate
Step 1 of 1: nicotinate phosphoribosyltransferase (EC 6.3.4.21). Genes: MSNKSG1_09728 (M7D5Y3)
  5-phospho-alpha-D-ribose 1-diphosphate + nicotinate + ATP + H2O = nicotinate beta-D-ribonucleotide + ADP + phosphate + diphosphate [RHEA:36163]

Sub-pathway: quinolinate from iminoaspartate
Step 1 of 1: quinolinate synthase (EC 2.5.1.72). Genes: nadA (MSNKSG1_07138, M7CTX1)
  iminosuccinate + dihydroxyacetone phosphate = quinolinate + phosphate + 2 H2O + H(+) [RHEA:25888]

Sub-pathway: nicotinate D-ribonucleotide from quinolinate
Step 1 of 1: nicotinate-nucleotide diphosphorylase (carboxylating) (EC 2.4.2.19). Genes: MSNKSG1_04151 (M7CWA4)
  nicotinate beta-D-ribonucleotide + CO2 + diphosphate = quinolinate + 5-phospho-alpha-D-ribose 1-diphosphate + 2 H(+) [RHEA:12733]

Sub-pathway: deamido-NAD(+) from nicotinate D-ribonucleotide
Step 1 of 1: nicotinate-nucleotide adenylyltransferase (EC 2.7.7.18). Genes: nadD (MSNKSG1_00431, M7DIE7)
  nicotinate beta-D-ribonucleotide + ATP + H(+) = deamido-NAD(+) + diphosphate [RHEA:22860]

Sub-pathway: NAD(+) from deamido-NAD(+) (L-Gln route)
Step 1 of 1: NAD(+) synthase (glutamine-hydrolyzing) (EC 6.3.5.1). Genes: nadE (MSNKSG1_18520, M7CL49)
  deamido-NAD(+) + L-glutamine + ATP + H2O = L-glutamate + AMP + diphosphate + NAD(+) + H(+) [RHEA:24384]
